# Phldb2
Organism: Mus musculus (translated from human by orthology)
Identifier: Q8K1N2
Protein name: Pleckstrin homology-like domain family B member 2

Regulation collected from pathway and interaction resources:
1. Foxp3 (Forkhead box protein P3) regulates transcription of Phldb2 [HTRIdb; PMID 20554955]
2. Phosphorylation at Ser17 by Mtor [PhosphoSite]
3. Binding partners, no direction known: Usp7 [HINT, Lit-BM-17; PMID 26496610, 21988832]; Ywhag [HINT, HPRD; PMID 33961781, 35271311, 36931259, 15324660]